FAD biosynthesis in Solimonas fluminis

Class: Cofactor biosynthesis. Proteins placed by automatic annotation (unreviewed entries).

Sub-pathway: FAD from FMN
Step 1 of 1: FAD synthase (EC 2.7.7.2); riboflavin kinase (EC 2.7.1.26). Genes: C3942_19540 (A0A2S5TBS3)
  FMN + ATP + H(+) = FAD + diphosphate [RHEA:17237]
  riboflavin + ATP = FMN + ADP + H(+) [RHEA:14357]
